Organism: Pseudarthrobacter equi. Proteins placed by automatic annotation (unreviewed entries).

Sub-pathway: D-xylulose 5-phosphate from L-arabinose (bacterial route)
Step 1 of 3: L-arabinose isomerase (EC 5.3.1.4). Genes: araA (SAMN04489743_1180, A0A1H1W269)
  beta-L-arabinopyranose = L-ribulose [RHEA:14821]

Pathway: L-arabinose degradation via L-ribulose (carbohydrate degradation) in Pseudarthrobacter equi.
